Pathway: Hormone signaling - Perognathus longimembris pacificus (Pacific pocket mouse)
KEGG pathway plop04081
Organism: Perognathus longimembris pacificus (Pacific pocket mouse) (Eukaryotes > Animals > Mammals > Rodents)
The steps and any description are KEGG's general ones. This genome's genes are matched to them by orthology.
Class: Environmental Information Processing > Signaling molecules and interaction

[Interactions and regulation (reference wiring, genes placed by orthology)]
* Trh activates Trhr.
* Trhr activates Gnaq group (Gnaq, Gna11, Gna14, Gna15, Gnb1, Gnb2, Gnb4, Gnb5, Gng2, Gng3, Gng4, Gng5, Gng7, Gng8, Gng10, Gng11, Gng12, Gng13, Gngt1, Gngt2, 125354342 [GNB1], 125365739 [GNG5], 125347860 [GNG10], 125364853 [GNG10], 125365699 [GNG10], 125366881 [GNG10]).
* Gnaq group activates Plcb2 group (Plcb2, Plcb4, Plcb1, Plcb3).
* Nppa activates Npr1 and Npr3.
* Npr1 activates 3',5'-Cyclic GMP.
* 3',5'-Cyclic GMP activates Prkg1/Prkg2.
* Npr3 activates Gnai2 group (Gnai2, Gnai1, Gnai3, Gnao1, Gnb1, Gnb2, Gnb4, Gnb5, Gng2, Gng3, Gng4, Gng5, Gng7, Gng8, Gng10, Gng11, Gng12, Gng13, Gngt1, Gngt2, 125354342 [GNB1], 125365739 [GNG5], 125347860 [GNG10], 125364853 [GNG10], 125365699 [GNG10], 125366881 [GNG10]).
* Gnai2 group inhibits Adcy1 group (Adcy1, Adcy2, Adcy3, Adcy4, Adcy5, Adcy6, Adcy7, Adcy8, Adcy9, 125345042 [ADCY4]).
* Adcy1 group activates 3',5'-Cyclic AMP.
* 3',5'-Cyclic AMP activates Prkaca/Prkacb.
* Urodilatin activates Npr3 and Npr1.
* Ghrh activates Ghrhr.
* Ghrhr activates Gnb1 group (Gnb1, Gnb2, Gnb4, Gnb5, Gng2, Gng3, Gng4, Gng5, Gng7, Gng8, Gng10, Gng11, Gng12, Gng13, Gngt1, Gngt2, 125352423 [GNAS], 125353923 [GNAS], 125354342 [GNB1], 125365739 [GNG5], 125347860 [GNG10], 125364853 [GNG10], 125365699 [GNG10], 125366881 [GNG10]).
* Gnb1 group activates Adcy1 group.
* Sst activates Sstr1 group (Sstr1, Sstr2, Sstr3, Sstr4, Sstr5).
* Sstr1 group activates Gnai2 group.
* Gnrh1/125353713 [GNRH] activates Gnrhr/125355513 [GNRHR].
* Gnrhr/125355513 [GNRHR] activates Gnaq group and Gnb1 group.
* Ucn/Ucn2/Ucn3 activates Crhr1/Crhr2.
* Crhr1/Crhr2 activates Gnaq group, Gnai2 group and Gnb1 group.
* Nppb activates Npr1 and Npr3.
* Nppc activates Npr2 and Npr3.
* Npr2 activates 3',5'-Cyclic GMP.
* L-Noradrenaline/L-Adrenaline activates Adra1a/Adra1b/Adra1d, Adra2a group (Adra2a, Adra2b, Adra2c, 125345209 [ADRA2B], 125345077 [ADRA2C]) and Adrb1/Adrb2/Adrb3.
* Adrb1/Adrb2/Adrb3 activates Gnb1 group and Gnai2 group.
* Adra2a group activates Gnai2 group.
* Adra1a/Adra1b/Adra1d activates Gnaq group.
* Hcrt activates Hcrtr1/Hcrtr2.
* Hcrtr1/Hcrtr2 activates Gnaq group and Gnb1 group.
* Prlh activates Prlhr.
* Prlhr activates Gnaq group and Gnai2 group.
* Agt activates Agtr1 and Agtr2.
* Agtr2 activates Gnai2 group.
* Gnai2 group activates Nos1.
* Agtr1 activates Gnaq group.
* Hamp inhibits Slc40a1/125345066 [SLC40A1].
* Dopamine activates Drd1/Drd5, Drd2/Drd3/Drd4 and the complex of Drd1 + Drd2.
* Drd2/Drd3/Drd4 activates Gnai2 group.
* Drd1/Drd5 activates Gnb1 group.
* Drd1 activates Gnaq group.
* Drd1 binds Drd2.
* Pmch activates Mchr1/Mchr2.
* Mchr1/Mchr2 activates Gnaq group and Gnai2 group.
* Oxt activates Oxtr.
* Oxtr activates Gnaq group.
* Avp activates Avpr1a/Avpr1b and Avpr2.
* Avpr2 activates Gnaq group.
* Avpr1a/Avpr1b activates Gnb1 group.
* Igf1/Igf2 activates Igf1r.
* Igf1r activates Irs1 group (Irs1, Irs2, Irs4, 125367642 [IRS3]).
* Irs1 group activates Pik3cb group (Pik3cb, Pik3ca, Pik3cd, Pik3r2, Pik3r3, Pik3r1).
* Gcg activates Gcgr.
* Gcgr activates Gnb1 group and Gnaq group.
* Insr activates Irs1 group.
* Pdyn activates Oprd1 group (Oprd1, Oprk1, Oprm1, Oprl1).
* Oprd1 group activates Gnaq group and Gnai2 group.
* Tshb/Cga activates Tshr.
* Tshr activates Gnb1 group and Gnaq group.
* Gh1 activates Ghr.
* Ghr activates Jak2.
* Jak2 activates Stat5b/125366352 [STAT5A].
* beta-Endorphin activates Oprd1 group.
* Iapp activates Calcr group (Calcr, Ramp1, Ramp2, Ramp3).
* Calcr group activates Gnb1 group.
* Epo activates Epor.
* Epor activates Jak2.
* Ghrl activates Ghsr.
* Ghsr activates Gnb1 group and Gnaq group.
* Fshb/Cga activates Fshr.
* Fshr activates Gnb1 group.
* 3',5'-Cyclic AMP activates Rapgef3/Rapgef4.
* Lhb/Cga activates Lhcgr.
* Lhcgr activates Gnb1 group and Gnaq group.
* alpha-Melanotropin/beta-Melanotropin/gamma-Melanotropin activates Mc2r group (Mc2r, Mc3r, Mc4r, Mc5r).
* Mc2r group activates Gnb1 group, Gnai2 group and Gnaq group.
* Corticotropin activates Mc2r group.
* Gast activates Cckbr.
* Cckbr activates Gnaq group and Gna12 group (Gna12, Gna13, Gnb1, Gnb2, Gnb4, Gnb5, Gng2, Gng3, Gng4, Gng5, Gng7, Gng8, Gng10, Gng11, Gng12, Gng13, Gngt1, Gngt2, 125354342 [GNB1], 125365739 [GNG5], 125347860 [GNG10], 125364853 [GNG10], 125365699 [GNG10], 125366881 [GNG10]).
* Gna12 group activates Rhoa/125347858 [RHOA]/125367464 [RHOA].
* Guca2b/Guca2a activates Gucy2c.
* Gucy2c activates 3',5'-Cyclic GMP.
* Cck activates Cckar/Cckbr.
* Cckar/Cckbr activates Gnaq group and Gna12 group.
* Gip activates Gipr.
* Gipr activates Gnb1 group.
* Prl activates Prlr.
* Prlr activates Jak2.
* Jak2 activates Stat3/Stat5b/125366352 [STAT5A].
* Triiodothyronine activates Thra/Thrb.
* Vip activates Vipr1/Vipr2.
* Vipr1/Vipr2 activates Gnb1 group, Gnai2 group and Gnaq group.
* Glucagon-like peptide 1 activates Glp1r.
* Glp1r activates Gnb1 group and Gnaq group.
* Calcb/125362077 [CALC] activates Calcr.
* Calcr activates Gnb1 group, Gnai2 group and Gnaq group.
* Triiodothyronine activates Itgav/Itgb3.
* Itgav/Itgb3 activates Plcb2 group and Src.
* Thyroxine activates Itgav/Itgb3.
* Calcitonin gene-related peptide 1/Calcitonin gene-related peptide 2 activates Calcr.
* Mln activates Mlnr.
* Amh activates Amhr2.
* Amhr2 activates Smad1 group (Smad1, Smad5, Smad9, 125343989 [SMAD5]).
* Amhr2 binds Acvr1/Bmpr1a/Bmpr1b.
* Smad1 group activates Smad4.
* Estradiol-17beta activates Esr1/Esr2 and Gper1.
* Gper1 activates Gnb1 group.
* Esr1/Esr2 activates Src.
* Src activates Pik3cb group.
* 125361176 [PTH]/125362303 [PTH] activates Pth1r/125345113 [PTH1R].
* Pth1r/125345113 [PTH1R] activates Gnaq group and Gnb1 group.
* Pthlh activates Pth1r/125345113 [PTH1R].
* Adipoq activates Adipor1/125345765 [ADIPOR]/125358427 [ADIPOR].
* Adipor1/125345765 [ADIPOR]/125358427 [ADIPOR] activates Appl1.
* Appl1 activates Stk11.
* Lep activates Lepr.
* Lepr activates Jak2.
* Thpo activates Mpl.
* Mpl activates Jak2.

[Genes]
* Pik3cb (125342393): phosphatidylinositol 4,5-bisphosphate 3-kinase catalytic subunit beta isoform [K00922; EC 2.7.1.153]
* Pik3ca (125351954): phosphatidylinositol 4,5-bisphosphate 3-kinase catalytic subunit alpha isoform [K00922; EC 2.7.1.153]
* Pik3cd (125354550): LOW QUALITY PROTEIN: phosphatidylinositol 4,5-bisphosphate 3-kinase catalytic subunit delta isoform [K00922; EC 2.7.1.153]
* Dio1 (125355185): type I thyroxine 5'-deiodinase [K01562; EC 1.21.99.4]
* Pik3r2 (125348916): phosphatidylinositol 3-kinase regulatory subunit beta [K02649]
* Pik3r3 (125355095): phosphatidylinositol 3-kinase regulatory subunit gamma [K02649]
* Pik3r1 (125367817): phosphatidylinositol 3-kinase regulatory subunit alpha isoform X1 [K02649]
* Adra1a (125339611): alpha-1A adrenergic receptor isoform X1 [K04135]
* Adra1b (125341903): alpha-1B adrenergic receptor [K04136]
* Adra1d (125353292): alpha-1D adrenergic receptor [K04137]
* Adra2a (125342700): alpha-2A adrenergic receptor [K04138]
* 125345209: alpha-2B adrenergic receptor-like [K04139]
* Adra2b (125356059): alpha-2B adrenergic receptor [K04139]
* 125345077: LOW QUALITY PROTEIN: alpha-2C adrenergic receptor-like [K04140]
* Adra2c (125364710): alpha-2C adrenergic receptor [K04140]
* Adrb1 (125342658): beta-1 adrenergic receptor [K04141]
* Adrb2 (125340074): beta-2 adrenergic receptor [K04142]
* Adrb3 (125339391): beta-3 adrenergic receptor [K04143]
* Drd1 (125342066): D(1A) dopamine receptor [K04144]
* Drd2 (125348042): D(2) dopamine receptor isoform X1 [K04145]
* Drd3 (125351292): LOW QUALITY PROTEIN: D(3) dopamine receptor [K04146]
* Drd4 (125361203): D(4) dopamine receptor [K04147]
* Agtr1 (125342450): type-1 angiotensin II receptor [K04166]
* Agtr2 (125344100): type-2 angiotensin II receptor [K04167]
* Cckar (125364789): cholecystokinin receptor type A [K04194]
* Cckbr (125361677): gastrin\/cholecystokinin type B receptor [K04195]
* Mc2r (125363960): adrenocorticotropic hormone receptor [K04200]
* Mc3r (125352418): melanocortin receptor 3 [K04201]
* Mc4r (125364033): melanocortin receptor 4 [K04202]
* Mc5r (125364081): melanocortin receptor 5 [K04203]
* Oprd1 (125354254): delta-type opioid receptor [K04213]
* Oprk1 (125360667): kappa-type opioid receptor [K04214]
* Oprm1 (125357427): mu-type opioid receptor isoform X1 [K04215]
* Oprl1 (125352429): nociceptin receptor isoform X1 [K04216]
* Sstr1 (125363373): somatostatin receptor type 1 [K04217]
* Sstr2 (125365272): somatostatin receptor type 2 [K04218]
* Sstr3 (125353743): somatostatin receptor type 3 [K04219]
* Sstr4 (125352308): somatostatin receptor type 4 [K04220]
* Sstr5 (125340778): somatostatin receptor type 5 [K04221]
* Avpr1a (125361799): vasopressin V1a receptor [K04226]
* Avpr1b (125359750): vasopressin V1b receptor [K04227]
* Avpr2 (125343836): vasopressin V2 receptor [K04228]
* Oxtr (125358124): oxytocin receptor [K04229]
* Hcrtr1 (125354259): orexin\/Hypocretin receptor type 1 [K04238]
* Hcrtr2 (125352164): orexin receptor type 2 [K04239]
* Gper1 (125339351): G-protein coupled estrogen receptor 1 [K04246]
* Fshr (125356900): follicle-stimulating hormone receptor [K04247]
* Lhcgr (125355991): lutropin-choriogonadotropic hormone receptor [K04248]
* Tshr (125363332): thyrotropin receptor [K04249]
* 125355513: gonadotropin-releasing hormone II receptor-like isoform X1 [K04280]
* Gnrhr (125364397): gonadotropin-releasing hormone receptor isoform X1 [K04280]
* Trhr (125360809): thyrotropin-releasing hormone receptor [K04282]
* Ghsr (125351973): growth hormone secretagogue receptor type 1 [K04284]
* Prlhr (125342604): prolactin-releasing peptide receptor [K04314]
* Mchr1 (125345274): melanin-concentrating hormone receptor 1 [K04320]
* Prkaca (125348811): cAMP-dependent protein kinase catalytic subunit alpha [K04345; EC 2.7.11.11]
* Prkacb (125355340): LOW QUALITY PROTEIN: cAMP-dependent protein kinase catalytic subunit beta [K04345; EC 2.7.11.11]
* Gna12 (125339093): guanine nucleotide-binding protein subunit alpha-12 [K04346]
* Gng12 (125355284): guanine nucleotide-binding protein G(I)/G(S)/G(O) subunit gamma-12 [K04347]
* Rapgef4 (125350552): LOW QUALITY PROTEIN: rap guanine nucleotide exchange factor 4 [K04351]
* Jak2 (125339535): tyrosine-protein kinase JAK2 [K04447; EC 2.7.10.2]
* Smad4 (125364252): mothers against decapentaplegic homolog 4 isoform X1 [K04501]
* Rhoa (125342586): transforming protein RhoA [K04513]
* 125347858: transforming protein RhoA-like [K04513]
* 125367464: transforming protein RhoA-like [K04513]
* Insr (125348697): insulin receptor isoform X1 [K04527; EC 2.7.10.1]
* Gnao1 (125358438): guanine nucleotide-binding protein G(o) subunit alpha isoform X1 [K04534]
* 125354342: LOW QUALITY PROTEIN: guanine nucleotide-binding protein G(I)/G(S)/G(T) subunit beta-1-like [K04536]
* Gnb1 (125354476): guanine nucleotide-binding protein G(I)/G(S)/G(T) subunit beta-1 [K04536]
* Gnb2 (125367713): guanine nucleotide-binding protein G(I)/G(S)/G(T) subunit beta-2 [K04537]
* Gnb4 (125351951): guanine nucleotide-binding protein subunit beta-4 [K04538]
* Gnb5 (125340508): guanine nucleotide-binding protein subunit beta-5 [K04539]
* Gng3 (125362753): guanine nucleotide-binding protein G(I)/G(S)/G(O) subunit gamma-3 [K04540]
* Gng4 (125367180): guanine nucleotide-binding protein G(I)/G(S)/G(O) subunit gamma-4 [K04541]
* Gng5 (125355344): guanine nucleotide-binding protein G(I)/G(S)/G(O) subunit gamma-5 [K04542]
* 125365739: guanine nucleotide-binding protein G(I)/G(S)/G(O) subunit gamma-5-like [K04542]
* Gng7 (125348661): guanine nucleotide-binding protein G(I)/G(S)/G(O) subunit gamma-7 [K04543]
* Gng8 (125338821): guanine nucleotide-binding protein G(I)/G(S)/G(O) subunit gamma-8 [K04544]
* Gng10 (125346482): guanine nucleotide-binding protein G(I)/G(S)/G(O) subunit gamma-10 [K04545]
* 125347860: guanine nucleotide-binding protein G(I)/G(S)/G(O) subunit gamma-10 [K04545]
* 125364853: guanine nucleotide-binding protein G(I)/G(S)/G(O) subunit gamma-10 [K04545]
* 125365699: guanine nucleotide-binding protein G(I)/G(S)/G(O) subunit gamma-10 [K04545]
* 125366881: guanine nucleotide-binding protein G(I)/G(S)/G(O) subunit gamma-10 [K04545]
* Gng11 (125347011): guanine nucleotide-binding protein G(I)/G(S)/G(O) subunit gamma-11 [K04546]
* Gng13 (125340963): guanine nucleotide-binding protein G(I)/G(S)/G(O) subunit gamma-13 [K04547]
* Gngt1 (125345835): guanine nucleotide-binding protein G(T) subunit gamma-T1 [K04548]
* Gngt2 (125365469): guanine nucleotide-binding protein G(I)/G(S)/G(O) subunit gamma-T2 [K04549]
* Calcr (125347010): calcitonin receptor isoform X1 [K04576]
* Crhr1 (125366289): corticotropin-releasing factor receptor 1 [K04578]
* Crhr2 (125345758): corticotropin-releasing factor receptor 2 isoform X1 [K04579]
* Gipr (125338624): gastric inhibitory polypeptide receptor [K04580]
* Glp1r (125352178): glucagon-like peptide 1 receptor [K04581]
* Gcgr (125366326): LOW QUALITY PROTEIN: glucagon receptor [K04583]
* Ghrhr (125345757): growth hormone-releasing hormone receptor [K04584]
* Pth1r (125342288): LOW QUALITY PROTEIN: parathyroid hormone/parathyroid hormone-related peptide receptor [K04585]
* 125345113: LOW QUALITY PROTEIN: parathyroid hormone\/parathyroid hormone-related peptide receptor-like [K04585]
* Vipr1 (125342507): vasoactive intestinal polypeptide receptor 1 isoform X1 [K04589]
* Vipr2 (125347365): vasoactive intestinal polypeptide receptor 2 [K04590]
* Gnai2 (125342659): guanine nucleotide-binding protein G(i) subunit alpha-2 [K04630]
* Gnai1 (125346949): guanine nucleotide-binding protein G(i) subunit alpha-1 [K04630]
* Gnai3 (125363844): guanine nucleotide-binding protein G(i) subunit alpha-3 [K04630]
* 125352423: neuroendocrine secretory protein 55-like [K04632]
* 125353923: guanine nucleotide-binding protein G(s) subunit alpha isoforms XLas isoform X1 [K04632]
* Gnaq (125340416): guanine nucleotide-binding protein G(q) subunit alpha [K04634]
* Gna11 (125348648): guanine nucleotide-binding protein subunit alpha-11 [K04635]
* Gna14 (125340472): guanine nucleotide-binding protein subunit alpha-14 [K04636]
* Gna15 (125348647): guanine nucleotide-binding protein subunit alpha-15 [K04637]
* Gna13 (125365237): guanine nucleotide-binding protein subunit alpha-13 [K04639]
* Amh (125348470): anti-mullerian hormone [K04665]
* Amhr2 (125348516): anti-mullerian hormone receptor type-2 [K04672; EC 2.7.11.30]
* Bmpr1a (125346539): bone morphogenetic protein receptor type-1A [K04673; EC 2.7.11.30]
* Acvr1 (125350651): activin receptor type-1 [K04675; EC 2.7.11.30]
* Smad1 (125341415): mothers against decapentaplegic homolog 1 [K04676]
* Stat3 (125366353): signal transducer and activator of transcription 3 isoform X1 [K04692]
* Mchr2 (125357547): LOW QUALITY PROTEIN: melanin-concentrating hormone receptor 2 [K05054]
* Lepr (125355269): leptin receptor isoform X1 [K05062]
* Epor (125348745): erythropoietin receptor [K05079]
* Ghr (125367503): growth hormone receptor [K05080]
* Prlr (125367681): prolactin receptor [K05081]
* Mpl (125355021): thrombopoietin receptor isoform X1 [K05082]
* Igf1r (125368530): insulin-like growth factor 1 receptor isoform X1 [K05087; EC 2.7.10.1]
* Cck (125342512): cholecystokinin [K05226]
* Pomc (125356932): proopiomelanocortin [K05228]
* Pmch (125359465): pro-melanin-concentrating hormone [K05229]
* Sst (125351315): somatostatin [K05237]
* Avp (125352333): vasopressin-neurophysin 2-copeptin [K05242]
* Oxt (125352335): oxytocin-neurophysin 1 [K05243]
* Hcrt (125366273): hypocretin (orexin) neuropeptide [K05246]
* Fshb (125362187): follitropin subunit beta [K05250]
* Tshb (125355732): thyrotropin subunit beta [K05251]
* Gnrh1 (125339732): gonadotropin-releasing hormone [K05252]
* 125353713: gonadotropin-releasing hormone [K05252]
* Trh (125358510): thyrotropin-releasing hormone [K05253]
* Ghrl (125358804): ghrelin [K05254]
* Ucn2 (125342304): urocortin 2/3 [K05257]
* Ucn3 (125367103): urocortin 2/3 [K05257]
* Gip (125365871): gastric inhibitory polypeptide [K05258]
* Gcg (125350000): glucagon [K05259]
* Ghrh (125353742): growth hormone-releasing hormone [K05260]
* 125361176: parathyroid hormone [K05261]
* 125362303: parathyroid hormone [K05261]
* Vip (125357419): vasoactive intestinal peptide [K05264]
* Mln (125352184): motilin [K05265]
* Mlnr (125347584): motilin receptor [K05266]
* Prlh (125350153): prolactin-releasing peptide [K05269]
* Lep (125347107): leptin [K05424]
* Epo (125350710): erythropoietin [K05437]
* Gh1 (125366293): somatotropin [K05438]
* Prl (125352248): prolactin [K05439]
* Igf1 (125359379): insulin-like growth factor I isoform X1 [K05459]
* Thra (125366171): thyroid hormone receptor alpha [K05547]
* Src (125353459): proto-oncogene tyrosine-protein kinase Src [K05704; EC 2.7.10.2]
* Drd5 (125364794): D(1B) dopamine receptor [K05840]
* Plcb2 (125340765): 1-phosphatidylinositol 4,5-bisphosphate phosphodiesterase beta-2 isoform X1 [K05858; EC 3.1.4.11]
* Plcb4 (125353265): 1-phosphatidylinositol 4,5-bisphosphate phosphodiesterase beta-4 isoform X1 [K05858; EC 3.1.4.11]
* Plcb1 (125353267): 1-phosphatidylinositol 4,5-bisphosphate phosphodiesterase beta-1 isoform X1 [K05858; EC 3.1.4.11]
* Plcb3 (125362680): 1-phosphatidylinositol 4,5-bisphosphate phosphodiesterase beta-3 isoform X1 [K05858; EC 3.1.4.11]
* Itgav (125350485): integrin alpha-V [K06487]
* Itgb3 (125366291): integrin beta-3 [K06493]
* Thpo (125351151): thrombopoietin [K06854]
* Irs2 (125348108): insulin receptor substrate 2 [K07187]
* Adipoq (125351896): adiponectin [K07296]
* 125345765: adiponectin receptor [K07297]
* 125358427: adiponectin receptor [K07297]
* Adipor1 (125359467): adiponectin receptor [K07297]
* Stk11 (125348513): serine/threonine-protein kinase STK11 isoform X1 [K07298; EC 2.7.11.1]
* Prkg1 (125346325): cGMP-dependent protein kinase 1 [K07376; EC 2.7.11.12]
* Gng2 (125362976): guanine nucleotide-binding protein G(I)/G(S)/G(O) subunit gamma-2 [K07826]
* Rapgef3 (125365569): rap guanine nucleotide exchange factor 3 [K08014]
* Iapp (125342731): islet amyloid polypeptide [K08039]
* Adcy1 (125345732): adenylate cyclase type 1 [K08041; EC 4.6.1.1]
* Adcy2 (125367715): adenylate cyclase type 2 [K08042; EC 4.6.1.1]
* Adcy3 (125356676): adenylate cyclase type 3 isoform X1 [K08043; EC 4.6.1.1]
* 125345042: adenylate cyclase 4 [K08044; EC 4.6.1.1]
* Adcy4 (125363469): LOW QUALITY PROTEIN: adenylate cyclase type 4 [K08044; EC 4.6.1.1]
* Adcy5 (125351778): adenylate cyclase type 5 [K08045; EC 4.6.1.1]
* Adcy6 (125365347): adenylate cyclase type 6 isoform X1 [K08046; EC 4.6.1.1]
* Adcy7 (125358478): adenylate cyclase type 7 isoform X1 [K08047; EC 4.6.1.1]
* Adcy8 (125360503): adenylate cyclase type 8 isoform X1 [K08048; EC 4.6.1.1]
* Adcy9 (125340976): adenylate cyclase type 9 isoform X1 [K08049; EC 4.6.1.1]
* Slc16a10 (125357185): MFS transporter, MCT family, solute carrier family 16 (monocarboxylic acid transporters), member 10 [K08187]
* Slc16a2 (125343058): MFS transporter, MCT family, solute carrier family 16 (monocarboxylic acid transporters), member 2 [K08231]
* Thrb (125358664): thyroid hormone receptor beta isoform X1 [K08362]
* Ramp1 (125350149): receptor activity-modifying protein 1 [K08447]
* Ramp2 (125366122): receptor activity-modifying protein 2 [K08448]
* Ramp3 (125346637): receptor activity-modifying protein 3 [K08449]
* Lhb (125338873): lutropin subunit beta [K08521]
* Cga (125357664): glycoprotein hormones alpha chain [K08522]
* Esr1 (125357415): estrogen receptor isoform X1 [K08550]
* Esr2 (125363128): estrogen receptor beta isoform X1 [K08551]
* Appl1 (125358562): DCC-interacting protein 13 alpha [K08733]
* Slco1c1 (125342887): solute carrier organic anion transporter family, member 1C [K08747]
* Agt (125367128): angiotensinogen [K09821]
* 125366352: signal transducer and activator of transcription 5A [K11223]
* Stat5b (125365131): signal transducer and activator of transcription 5B isoform X1 [K11224]
* Gucy2c (125342737): heat-stable enterotoxin receptor [K12320; EC 4.6.1.2]
* Npr1 (125359443): atrial natriuretic peptide receptor 1 [K12323; EC 4.6.1.2]
* Npr2 (125340154): atrial natriuretic peptide receptor 2 [K12324; EC 4.6.1.2]
* Npr3 (125367404): atrial natriuretic peptide clearance receptor [K12325]
* 125362077: calcitonin [K12332]
* Calcb (125362205): calcitonin [K12332]
* Nppa (125355618): natriuretic peptide A [K12334]
* Nppb (125355620): natriuretic peptide B [K12335]
* Nppc (125350202): natriuretic peptide C [K12336]
* Nos1 (125349073): nitric-oxide synthase, brain [K13240; EC 1.14.13.39]
* Bmpr1b (125341654): bone morphogenetic protein receptor type-1B isoform X1 [K13578; EC 2.7.11.30]
* Gast (125365922): gastrin [K13768]
* Igf2 (125361599): insulin-like growth factor II isoform X1 [K13769]
* 125345066: solute carrier family 40 (iron-regulated transporter), member 1 [K14685]
* Slc40a1 (125350475): solute carrier family 40 (iron-regulated transporter), member 1 [K14685]
* Heph (125343448): hephaestin [K14735; EC 1.16.3.1]
* Hephl1 (125350780): hephaestin [K14735; EC 1.16.3.1]
* Pdyn (125353718): proenkephalin B (prodynorphin) [K15840]
* Irs1 (125350245): insulin receptor substrate 1 [K16172]
* Smad5 (125341882): mothers against decapentaplegic homolog 5 [K16790]
* 125343989: mothers against decapentaplegic homolog 5-like isoform X1 [K16790]
* Smad9 (125348347): mothers against decapentaplegic homolog 9 isoform X1 [K16791]
* 125367642: insulin receptor substrate 3 [K17445]
* Irs4 (125344181): insulin receptor substrate 4 [K17446]
* Dio2 (125363236): type II thyroxine 5'-deiodinase [K17904; EC 1.21.99.4]
* Prkg2 (125364578): cGMP-dependent protein kinase 2 [K19477; EC 2.7.11.12]
* Pthlh (125354989): parathyroid hormone-related hormone [K22608]
* Hamp (125338787): hepcidin [K23106]
* Ucn (125356639): urocortin [K23142]
* Guca2b (125354997): guanylate cyclase activator 2 [K25556]
* Guca2a (125354998): guanylate cyclase activator 2 [K25556]
